Alanine and Aspartate Metabolism in Nocardiopsis listeri NBRC 13360
Subsystem of EMBL GEMs Nocardiopsis listeri NBRC 13360, a genome-scale metabolic model of Nocardiopsis listeri NBRC 13360. It holds 5 reactions and 6 genes.
The model file names no subsystems; reactions are grouped by the subsystem or pathway that their identifiers have in BiGG, VMH, KEGG or MetaCyc, so a group may be only a fragment of its pathway.

1. Alanine racemase (ALAR), EC 5.1.1.1
   L-Alanine <=> D-Alanine  (cytosol)
   Genes: WP_067600448.1

2. D-Amino acid dehydrogenase (DAAD), EC 1.4.99.1
   D-Alanine + FAD + H2O => FADH2 + Ammonium + Pyruvate  (cytosol)
   Genes: WP_067600206.1

3. L-alanine transaminase (ALATA_L), EC 2.6.1.2
   2-Oxoglutarate + L-Alanine <=> L-Glutamate + Pyruvate  (cytosol)
   Genes: WP_067603539.1

4. Aspartate transaminase (ASPTA), EC 2.6.1.1
   2-Oxoglutarate + L-Aspartate <=> L-Glutamate + Oxaloacetate  (cytosol)
   Genes: WP_067597720.1 or WP_067603539.1 or WP_067606118.1

5. L-aspartate oxidase (ASPO1), EC 1.4.3.2
   L-Aspartate + H2O + O2 => Hydrogen peroxide + Ammonium + Oxaloacetate  (cytosol)
   Genes: WP_067606282.1